Organism: Sediminibacillus dalangtanensis DP4-553-S, genome GCF_017792025.1 (Bacilli); 4 of 4 orthologous groups of one pathway present.

- ProB, Glutamate 5-kinase (COG0263; EC 2.7.2.11): ERJ70_RS09850 (WP_209368940.1, 372 aa)
  L-glutamate + ATP = L-glutamyl 5-phosphate + ADP
- ProA, Gamma-glutamyl phosphate reductase (COG0014; EC 1.2.1.41): ERJ70_RS09855 (WP_209368941.1, 416 aa)
  L-glutamate 5-semialdehyde + phosphate + NADP(+) = L-glutamyl 5-phosphate + NADPH + H(+)
- ProC, Pyrroline-5-carboxylate reductase (COG0345; EC 1.5.1.2): ERJ70_RS00995 (WP_209366547.1, 266 aa), ERJ70_RS11735 (WP_209365052.1, 274 aa), ERJ70_RS19285 (WP_209366334.1, 282 aa)
  (1) L-proline + NAD(+) = (S)-1-pyrroline-5-carboxylate + NADH + 2 H(+). (2) L-proline + NADP(+) = (S)-1-pyrroline-5-carboxylate + NADPH + 2 H(+)
- OCDMu, Ornithine cyclodeaminase (COG2423; EC 4.3.1.12): ERJ70_RS06610 (WP_209368067.1, 325 aa)
  L-ornithine = L-proline + NH4(+)

Pathway or system: Proline biosynthesis.
